Organism: Thermoflavimicrobium daqui. Proteins placed by automatic annotation (unreviewed entries).

Other members. Genes: DL897_02225 (A0A364K9B4)

Pathway: hopanoid biosynthesis (secondary metabolite biosynthesis) in Thermoflavimicrobium daqui.
